EMBL GEMs Carnobacterium mobile DSM 4848 MT37L: Pentose phosphate pathway
Organism: Carnobacterium mobile DSM 4848 MT37L
10 reactions and 7 genes.
The model file names no subsystems; reactions are grouped by the subsystem or pathway that their identifiers have in BiGG, VMH, KEGG or MetaCyc, so a group may be only a fragment of its pathway.

1. 2-dehydro-3-deoxy-phosphogluconate aldolase (EDA), EC 4.1.2.55
   2-Dehydro-3-deoxy-D-gluconate 6-phosphate → Glyceraldehyde 3-phosphate + Pyruvate  (cytosol)
   Genes: WP_035029718.1

2. Transaldolase (TALA), EC 2.2.1.2
   Glyceraldehyde 3-phosphate + Sedoheptulose 7-phosphate ⇌ D-Erythrose 4-phosphate + D-Fructose 6-phosphate  (cytosol)

3. Transketolase (TKT2), EC 2.2.1.1
   D-Erythrose 4-phosphate + D-Xylulose 5-phosphate ⇌ D-Fructose 6-phosphate + Glyceraldehyde 3-phosphate  (cytosol)
   Genes: WP_035027939.1

4. Transketolase (TKT1), EC 2.2.1.1
   Alpha-D-Ribose 5-phosphate + D-Xylulose 5-phosphate ⇌ Glyceraldehyde 3-phosphate + Sedoheptulose 7-phosphate  (cytosol)
   Genes: WP_035027939.1

5. Glucose 6-phosphate dehydrogenase (G6PDH2r), EC 1.1.1.49
   D-Glucose 6-phosphate + NADP+ ⇌ 6-phospho-D-glucono-1,5-lactone + H+ + NADPH  (cytosol)
   Genes: WP_035027740.1

6. 6-phosphogluconolactonase (PGL), EC 3.1.1.31
   6-phospho-D-glucono-1,5-lactone + H2O → 6-Phospho-D-gluconate + H+  (cytosol)
   Genes: WP_035032311.1

7. Phosphogluconate dehydrogenase (GND), EC 1.1.1.44
   6-Phospho-D-gluconate + NADP+ → CO2 + NADPH + D-Ribulose 5-phosphate  (cytosol)
   Genes: WP_035029219.1

8. Ribulose 5-phosphate 3-epimerase (RPE), EC 5.1.3.1
   D-Ribulose 5-phosphate ⇌ D-Xylulose 5-phosphate  (cytosol)
   Genes: WP_035028495.1

9. Glucose 6 phosphate isomerase (G6PI), EC 5.3.1.9
   D-Glucose 6-phosphate ⇌ Beta D glucose 6 phosphate  (cytosol)
   Genes: WP_035029599.1

10. Beta-D-Glucose-6-phosphate NADP+ 1-oxoreductase (G6PBDH), EC 1.1.1.49
   NADP+ + Beta D glucose 6 phosphate → 6-phospho-D-glucono-1,5-lactone + H+ + NADPH  (cytosol)

Genes: WP_035029718.1, WP_035027740.1, WP_035029599.1, WP_035029219.1, WP_035032311.1, WP_035028495.1, WP_035027939.1